Vesicle trafficking > post-Golgi trafficking > target membrane fusion > membrane fusion complexes > Qa-type SNARE components
Lonicera japonica, MapMan bin assignment (PLAZA 5.0)

Identifier: 22.3.5.1.1
Parent bin: Vesicle trafficking > post-Golgi trafficking > target membrane fusion > membrane fusion complexes
Child terms with annotated genes: Vesicle trafficking > post-Golgi trafficking > target membrane fusion > membrane fusion complexes > Qa-type SNARE components > SYP1-group component (10); Vesicle trafficking > post-Golgi trafficking > target membrane fusion > membrane fusion complexes > Qa-type SNARE components > SYP2-group component (4); Vesicle trafficking > post-Golgi trafficking > target membrane fusion > membrane fusion complexes > Qa-type SNARE components > SYP3-group component (2); Vesicle trafficking > post-Golgi trafficking > target membrane fusion > membrane fusion complexes > Qa-type SNARE components > SYP4-group component (2); Vesicle trafficking > post-Golgi trafficking > target membrane fusion > membrane fusion complexes > Qa-type SNARE components > SYP8-group component (4)

Vesicle trafficking > post-Golgi trafficking > target membrane fusion > membrane fusion complexes > Qa-type SNARE components > SYP1-group component (10):
Lj2P454T47 Lj2C418T16 Lj3A794T30 Lj1P1056T19 Lj1A757T34 Lj8P116T43 Lj1A1066G51 Lj9C374T21 Lj2C418T15 Lj2P453T36

Vesicle trafficking > post-Golgi trafficking > target membrane fusion > membrane fusion complexes > Qa-type SNARE components > SYP2-group component (4):
Lj3A886G41, Lj7A619T46, Lj8A306T62, Lj2A234G44

Vesicle trafficking > post-Golgi trafficking > target membrane fusion > membrane fusion complexes > Qa-type SNARE components > SYP3-group component (2):
Lj7C641G12 Lj8A70T41

Vesicle trafficking > post-Golgi trafficking > target membrane fusion > membrane fusion complexes > Qa-type SNARE components > SYP4-group component (2):
Lj5C342T11, Lj9A205T17

Vesicle trafficking > post-Golgi trafficking > target membrane fusion > membrane fusion complexes > Qa-type SNARE components > SYP8-group component (4):
Lj1A432T27, Lj1C949T1, Lj1C435T9, Lj1C433T7
